Pathway: Two-component system - Komagataeibacter rhaeticus
KEGG pathway kre02020
Organism: Komagataeibacter rhaeticus (Prokaryotes > Bacteria > Alphaproteobacteria > Komagataeibacter)
Genes are placed on KEGG's reference pathway by orthology. The organism may not use every step.
Class: Environmental Information Processing > Signal transduction

Interactions and regulation (reference wiring, genes placed by orthology)
* Key: -> activation, -| inhibition, => induced expression, =| repressed expression, --- binding, -+- dissociation, ..> indirect effect, -/- lost interaction, ... state change.
* Orthophosphate is linked to GWK63_06145 [phoR] (relation type not given)
* GWK63_06145 [phoR] -> GWK63_13830 [phoB] (phosphorylation)
* Potassium cation is linked to GWK63_10455 [envZ] (relation type not given)
* GWK63_10455 [envZ] -> GWK63_10480 [ompR] (phosphorylation)
* GWK63_03795 [glnD] -> GWK63_01475 [glnB]
* GWK63_01475 [glnB] -> GWK63_03075 [glnL]
* GWK63_03075 [glnL] -> ntrC (phosphorylation)
* ntrC => glnA
* Nitrogen is linked to GWK63_03075 [glnL] and GWK63_03085 [ntrY] (relation type not given)
* GWK63_03085 [ntrY] -> GWK63_03090 [ntrX] (phosphorylation)
* GWK63_00070 [chvG] -> GWK63_00075 [chvI] (phosphorylation)
* the complex of GWK63_10690 [cheA] + GWK63_10710 [cheW]/GWK63_10700 [cheW] -> cheB (phosphorylation)

Genes
* GWK63_06145: two-component sensor histidine kinase [K07636; EC 2.7.13.3]
* GWK63_13830: response regulator [K07657]
* pstS (GWK63_02505): phosphate ABC transporter substrate-binding protein PstS [K02040]
* pstS (GWK63_08915): phosphate ABC transporter substrate-binding protein PstS [K02040]
* GWK63_13865: phosphatase PAP2 family protein [K09474; EC 3.1.3.2]
* GWK63_10455: HAMP domain-containing histidine kinase [K07638; EC 2.7.13.3]
* GWK63_10480: response regulator transcription factor [K07659]
* GWK63_00390: Do family serine endopeptidase [K04771; EC 3.4.21.107]
* GWK63_01230: DegQ family serine endoprotease [K04771; EC 3.4.21.107]
* GWK63_12295: PDZ domain-containing protein [K04771; EC 3.4.21.107]
* GWK63_11035: efflux RND transporter periplasmic adaptor subunit [K07799]
* GWK63_11040: multidrug transporter subunit MdtC [K07788]
* GWK63_08195: multidrug transporter [K07789]
* GWK63_11045: MMPL family transporter [K07789]
* GWK63_14470: MMPL family transporter [K07789]
* GWK63_05955: hypothetical protein [K07794]
* GWK63_00540: heme A synthase [K02259; EC 1.17.99.9]
* dnaA (GWK63_05100): chromosomal replication initiator protein DnaA [K02313]
* GWK63_00070: HAMP domain-containing protein [K14980; EC 2.7.13.3]
* GWK63_00075: response regulator transcription factor [K14981]
* GWK63_15660: GHKL domain-containing protein [K14982; EC 2.7.13.3]
* GWK63_13565: M15 family metallopeptidase [K08641; EC 3.4.13.22]
* GWK63_06160: NAD-dependent malic enzyme [K00027; EC 1.1.1.38]
* narH (GWK63_16150): nitrate reductase subunit beta [K00371; EC 1.7.5.1, 1.7.99.-]
* narI (GWK63_16160): respiratory nitrate reductase subunit gamma [K00374; EC 1.7.5.1, 1.7.99.-]
* narJ (GWK63_16155): nitrate reductase molybdenum cofactor assembly chaperone [K00373]
* GWK63_03795: [protein-PII] uridylyltransferase [K00990; EC 2.7.7.59]
* GWK63_01475: P-II family nitrogen regulator [K04751]
* GWK63_03075: PAS domain-containing protein [K07708; EC 2.7.13.3]
* ntrC (GWK63_03080): nitrogen regulation protein NR(I) [K07712]
* glnA (GWK63_01470): type I glutamate--ammonia ligase [K01915; EC 6.3.1.2]
* GWK63_03085: PAS domain-containing sensor histidine kinase [K13598; EC 2.7.13.3]
* GWK63_03090: sigma-54-dependent Fis family transcriptional regulator [K13599]
* GWK63_09700: cation:dicarboxylase symporter family transporter [K11103]
* GWK63_11290: dicarboxylate/amino acid:cation symporter [K11103]
* GWK63_10705: protein-glutamate O-methyltransferase CheR [K00575; EC 2.1.1.80]
* GWK63_10710: chemotaxis protein CheW [K03408]
* GWK63_10700: chemotaxis protein CheW [K03408]
* GWK63_10690: response regulator [K03407; EC 2.7.13.3]
* cheB (GWK63_10685): chemotaxis-specific protein-glutamate methyltransferase CheB [K03412; EC 3.1.1.61, 3.5.1.44]
* GWK63_12675: response regulator transcription factor [K13584]
* petA (GWK63_13890): ubiquinol-cytochrome c reductase iron-sulfur subunit [K00411; EC 7.1.1.8]
* GWK63_03875: cytochrome c1 [K00413]
* GWK63_14480: cytochrome b [K00410]
* GWK63_08365: c-type cytochrome [K08738]
* GWK63_14685: cytochrome bd-I ubiquinol oxidase subunit CydA [K00425; EC 7.1.1.7]
* GWK63_15700: cytochrome ubiquinol oxidase subunit I [K00425; EC 7.1.1.7]
* cydB (GWK63_14690): cytochrome d ubiquinol oxidase subunit II [K00426; EC 7.1.1.7]
* cydB (GWK63_15705): cytochrome d ubiquinol oxidase subunit II [K00426; EC 7.1.1.7]
* GWK63_05050: TolC family outer membrane protein [K12340]
* GWK63_00210: polysaccharide export protein [K01991]
* GWK63_00265: polysaccharide export protein [K01991]
* GWK63_04950: polysaccharide export protein [K01991]
* GWK63_01340: low molecular weight phosphotyrosine protein phosphatase [K25307; EC 3.1.3.48]
* GWK63_04875: glycoside hydrolase family 5 protein [K01179; EC 3.2.1.4]
* GWK63_08155: FecR family protein [K07165]
